MapMan bin: Multi-process regulation > G-protein-dependent signalling > heterotrimeric G-protein complex > non-canonical component alpha (XLG)
Species: Setaria italica
Database: MapMan bin assignment (PLAZA 5.0)
Identifier: 27.9.2.2
Parent bin: Multi-process regulation > G-protein-dependent signalling > heterotrimeric G-protein complex

Genes assigned to this bin (4):
Seita.1G002600, Seita.3G373200, Seita.4G009500, Seita.9G295300
